One subsystem of AGORA2 Bacillus licheniformis ERR2221106, a genome-scale metabolic model of Bacillus licheniformis ERR2221106, version 2.01: 15 reactions and 13 genes.

reaction | equation | compartment | EC | gene rule | PMID
L-aspartate oxidase | L-aspartate + Water + O2 → Hydrogen peroxide + Ammonium + Oxaloacetate | cytosol | 1.4.3.16 | ERR2221106.contigs.RAST.CDS.4203 | -
L-aspartate oxidase | L-aspartate + Fumarate → proton + Iminoaspartate + Succinate | cytosol | 1.4.3.16 | - | -
quinolinate synthase | Dihydroxyacetone phosphate + Iminoaspartate → 2 Water + hydrogenphosphate + quinolinate(2-) | cytosol | 4.1.99.- | ERR2221106.contigs.RAST.CDS.4201 | -
Nicotinate-Nucleotide Diphosphorylase (Carboxylating) | 2 proton + 5-Phospho-alpha-D-ribose 1-diphosphate + quinolinate(2-) → Carbon dioxide + Nicotinate D-ribonucleotide + Diphosphate | cytosol | 2.4.2.19 | ERR2221106.contigs.RAST.CDS.4202 | -
Nicotinate-Nucleotide Adenylyltransferase | ATP + proton + Nicotinate D-ribonucleotide → Deamino-NAD+ + Diphosphate | cytosol | 2.7.7.1, 2.7.7.18 | ERR2221106.contigs.RAST.CDS.3983 | -
NAD synthase (nh3) | ATP + Deamino-NAD+ + Ammonium → AMP + proton + Nicotinamide adenine dinucleotide + Diphosphate | cytosol | 6.3.1.5, 6.3.5.1 | ERR2221106.contigs.RAST.CDS.470 | -
Nicotinate-nucleotide dimethylbenzimidazole phosphoribosyltransferase | 5,6-Dimethylbenzimidazole + Nicotinate D-ribonucleotide → N1-(5-Phospho-alpha-D-ribosyl)-5,6-dimethylbenzimidazole + proton + Nicotinate | cytosol | 2.4.2.21 | - | -
NAPRTase | proton + Nicotinate + 5-Phospho-alpha-D-ribose 1-diphosphate → Nicotinate D-ribonucleotide + Diphosphate | cytosol | 2.4.2.11 | ERR2221106.contigs.RAST.CDS.1837 | -
Nicotinate D-Ribonucleotide Phosphohydrolase | Water + Nicotinate D-ribonucleotide → Nicotinate D-ribonucleoside + hydrogenphosphate | cytosol | 3.1.3.-, 3.1.3.5 | ERR2221106.contigs.RAST.CDS.2353 or ERR2221106.contigs.RAST.CDS.964 | -
nucleotide phosphatase | proton + Nicotinate + alpha-D-Ribose 1-phosphate ⇌ Nicotinate D-ribonucleoside + hydrogenphosphate | cytosol | 2.4.2.1 | ERR2221106.contigs.RAST.CDS.1552 or ERR2221106.contigs.RAST.CDS.664 or ERR2221106.contigs.RAST.CDS.1321 | -
L-aspartate oxidase | L-aspartate + O2 → Hydrogen peroxide + proton + Iminoaspartate | cytosol | 1.4.3.16 | ERR2221106.contigs.RAST.CDS.4203 | -
NAD Kinase | ATP + Nicotinamide adenine dinucleotide → ADP + proton + Nicotinamide adenine dinucleotide phosphate | cytosol | 2.7.1.23 | ERR2221106.contigs.RAST.CDS.3843 | -
NAD kinase (dTTP) | dTTP + Nicotinamide adenine dinucleotide → dTDP + proton + Nicotinamide adenine dinucleotide phosphate | cytosol | 2.7.1.23 | ERR2221106.contigs.RAST.CDS.3843 | -
Purine-Nucleoside Phosphorylase | hydrogenphosphate + N-Ribosylnicotinamide ⇌ proton + Nicotinamide + alpha-D-Ribose 1-phosphate | cytosol | 2.4.2.-, 2.4.2.1 | (ERR2221106.contigs.RAST.CDS.1552 or ERR2221106.contigs.RAST.CDS.1321 or ERR2221106.contigs.RAST.CDS.664) or ERR2221106.contigs.RAST.CDS.1321 | -
nicotinamidase | Water + Nicotinamide → Nicotinate + Ammonium | cytosol | 3.5.1.19 | ERR2221106.contigs.RAST.CDS.1838 | -

Genes: ERR2221106.contigs.RAST.CDS.4203, ERR2221106.contigs.RAST.CDS.3843, ERR2221106.contigs.RAST.CDS.470, ERR2221106.contigs.RAST.CDS.1837, ERR2221106.contigs.RAST.CDS.1838, ERR2221106.contigs.RAST.CDS.3983, ERR2221106.contigs.RAST.CDS.4202, ERR2221106.contigs.RAST.CDS.1552, ERR2221106.contigs.RAST.CDS.664, ERR2221106.contigs.RAST.CDS.1321, ERR2221106.contigs.RAST.CDS.2353, ERR2221106.contigs.RAST.CDS.964, ERR2221106.contigs.RAST.CDS.4201

Subsystem: NAD metabolism